GMP biosynthesis in Thalassoglobus polymorphus

Class: Purine metabolism. Proteins placed by automatic annotation (unreviewed entries).

Sub-pathway: GMP from XMP (L-Gln route)
Step 1 of 1: GMP synthase (glutamine-hydrolyzing) (EC 6.3.5.2). Genes: guaA (Mal48_18830, A0A517QLX6)
  XMP + L-glutamine + ATP + H2O = GMP + L-glutamate + AMP + diphosphate + 2 H(+) [RHEA:11680]
